Organism: Homo sapiens

Components:
- NUP155 (Nuclear pore complex protein Nup155, UniProt O75694)
- NUP35 (Nucleoporin NUP35, UniProt Q8NFH5)
- NDC1 (Nucleoporin NDC1, UniProt Q9BTX1)
- SENP2 (Sentrin-specific protease 2, UniProt Q9HC62)
- SMPD4 (Sphingomyelin phosphodiesterase 4, UniProt Q9NXE4)
- SENP1 (Sentrin-specific protease 1, UniProt Q9P0U3)

hu.MAP: huMAP3_09497.1
Evidence: machine learning method evidence used in automatic assertion (ECO:0008004)

Complex: Predicted complex NDC1-NUP155-NUP35-SENP1 and others
Complex Portal accession: CPX-24249